Organism: Gossypium hirsutum
Source: MapMan bin assignment (PLAZA 5.0)

DCMP deaminase (2):
Gohir.A12G189700, Gohir.D12G192100

Deoxyuridine triphosphatase (2):
Gohir.D05G198000, Gohir.A05G194800

Deoxyguanidine triphosphatase (4):
Gohir.A03G140101, Gohir.A11G067400, Gohir.D02G162900, Gohir.D11G071300

MapMan bin: Nucleotide metabolism > deoxynucleotides > catabolism
Identifier: 6.3.3
Parent bin: Nucleotide metabolism > deoxynucleotides
Child terms with annotated genes: Nucleotide metabolism > deoxynucleotides > catabolism > dCMP deaminase (2); Nucleotide metabolism > deoxynucleotides > catabolism > deoxyuridine triphosphatase (DUT) (2); Nucleotide metabolism > deoxynucleotides > catabolism > deoxyguanidine triphosphatase (VEN4) (4)
